Organism: Carpinus fangiana
Source: MapMan bin assignment (PLAZA 5.0)

Genes assigned to this bin (5):
Cfa002348, Cfa006392, Cfa007816, Cfa014984, Cfa019035

MapMan bin: Cytoskeleton organisation > microfilament network > myosin microfilament-based motor protein activities > myosin receptor (MyoB)
Identifier: 20.2.4.3
Parent bin: Cytoskeleton organisation > microfilament network > myosin microfilament-based motor protein activities
